Wybutosine-tRNA(Phe) biosynthesis in Helobdella robusta

Class: tRNA modification. Proteins placed by automatic annotation (unreviewed entries).

Member: tRNA 4-demethylwyosine synthase (AdoMet-dependent) (EC 4.1.3.44). Genes: 20211201 (T1FQV4)
  N(1)-methylguanosine(37) in tRNA(Phe) + pyruvate + S-adenosyl-L-methionine = 4-demethylwyosine(37) in tRNA(Phe) + 5'-deoxyadenosine + L-methionine + CO2 + H2O [RHEA:36347]
Member: tRNA(Phe) 7-[(3-amino-3-carboxypropyl)-4-demethylwyosine(37)-N(4)]-methyltransferase (EC 2.1.1.282). Genes: 20214904 (T1G1F6)
  4-demethyl-7-[(3S)-3-amino-3-carboxypropyl]wyosine(37) in tRNA(Phe) + S-adenosyl-L-methionine = 7-[(3S)-3-amino-3-carboxypropyl]wyosine(37) in tRNA(Phe) + S-adenosyl-L-homocysteine + H(+) [RHEA:36635]
